Gluconeogenesis in Rhodococcus equi 103S

Class: Carbohydrate biosynthesis. Proteins placed by automatic annotation (unreviewed entries).

Member: phosphoenolpyruvate carboxykinase (GTP) (EC 4.1.1.32). Genes: pckA (REQ_41280, A0A3S5YC17)
  oxaloacetate + GTP = phosphoenolpyruvate + GDP + CO2 [RHEA:10388]
Member: fructose-bisphosphatase (EC 3.1.3.11). Genes: REQ_13120 (A0A3S5Y4A9)
  beta-D-fructose 1,6-bisphosphate + H2O = beta-D-fructose 6-phosphate + phosphate [RHEA:11064]
Member: pyruvate, water dikinase (EC 2.7.9.2). Genes: ppsA (REQ_15250, A0A3S5Y4Y9)
  pyruvate + ATP + H2O = phosphoenolpyruvate + AMP + phosphate + 2 H(+) [RHEA:11364]
Member: glucose-6-phosphate isomerase (EC 5.3.1.9). Genes: pgi (REQ_11290, A0A3S5Y3X0)
  alpha-D-glucose 6-phosphate = beta-D-fructose 6-phosphate [RHEA:11816]
Member: triose-phosphate isomerase (EC 5.3.1.1). Genes: tpi (REQ_22030, A0A3S5Y6Y4)
  D-glyceraldehyde 3-phosphate = dihydroxyacetone phosphate [RHEA:18585]
Member: pyruvate carboxylase (EC 6.4.1.1). Genes: pca (REQ_31170, A0A3S5Y9B0)
  hydrogencarbonate + pyruvate + ATP = oxaloacetate + ADP + phosphate + H(+) [RHEA:20844]
